Chromatin organisation > nucleosome remodeling > ISWI chromatin remodeling complexes > ISWI-CRA complex
Digitaria exilis, MapMan bin assignment (PLAZA 5.0)

Identifier: 12.4.2.3
Parent bin: Chromatin organisation > nucleosome remodeling > ISWI chromatin remodeling complexes
Child terms with annotated genes: Chromatin organisation > nucleosome remodeling > ISWI chromatin remodeling complexes > ISWI-CRA complex > component RINGLET/RLT (4); Chromatin organisation > nucleosome remodeling > ISWI chromatin remodeling complexes > ISWI-CRA complex > component ARID5 (3); Chromatin organisation > nucleosome remodeling > ISWI chromatin remodeling complexes > ISWI-CRA complex > component FHA (6)

Chromatin organisation > nucleosome remodeling > ISWI chromatin remodeling complexes > ISWI-CRA complex > component RINGLET/RLT (4):
Dexi3A01G0016500 Dexi3B01G0016810 Dexi5A01G0022880 Dexi5B01G0023140

Chromatin organisation > nucleosome remodeling > ISWI chromatin remodeling complexes > ISWI-CRA complex > component ARID5 (3):
- Dexi2B01G0017260
- Dexi2A01G0018340
- Dexi6A01G0015200

Chromatin organisation > nucleosome remodeling > ISWI chromatin remodeling complexes > ISWI-CRA complex > component FHA (6):
Dexi2B01G0020970 Dexi8B01G0008780 Dexi2A01G0022460 Dexi6B01G0018210 Dexi8A01G0009810 Dexi6A01G0019190
